Biotin biosynthesis in Aquisphaera giovannonii OJF2

Genome GCF_008087625.1 (Planctomycetota); 4 of 8 orthologous groups present.

- UbiE, Ubiquinone/menaquinone biosynthesis C-methylase UbiE/MenG (COG2226): OJF2_RS04710 (WP_148591721.1, 286 aa), OJF2_RS05295 (WP_148591927.1, 285 aa), OJF2_RS05300 (WP_148591929.1, 283 aa), OJF2_RS10670 (WP_246196489.1, 249 aa), OJF2_RS13355 (WP_148594166.1, 284 aa), OJF2_RS15785 (WP_148594591.1, 250 aa), OJF2_RS20495 (WP_246196084.1, 264 aa), OJF2_RS20735 (WP_168221951.1, 273 aa), OJF2_RS22425 (WP_168221982.1, 284 aa), OJF2_RS23975 (WP_168222013.1, 462 aa), OJF2_RS24190 (WP_148596079.1, 241 aa), OJF2_RS25555 (WP_148596314.1, 233 aa), OJF2_RS25665 (WP_148596334.1, 232 aa), OJF2_RS26965 (WP_148596565.1, 217 aa), OJF2_RS27565 (WP_148596672.1, 247 aa), OJF2_RS27970 (WP_148596742.1, 263 aa), OJF2_RS28605 (WP_210420214.1, 245 aa), OJF2_RS29340 (WP_210420225.1, 360 aa), OJF2_RS30635 (WP_148597202.1, 234 aa), OJF2_RS33940 (WP_148597790.1, 252 aa), OJF2_RS35025 (WP_168222221.1, 248 aa), OJF2_RS36065 (WP_210420307.1, 262 aa), OJF2_RS36690 (WP_148598277.1, 407 aa), OJF2_RS37220 (WP_148598371.1, 291 aa), OJF2_RS41415 (WP_315854433.1, 300 aa)
- CypX, Cytochrome P450 (COG2124; EC 1.14.14.46): OJF2_RS17630 (WP_246196602.1, 452 aa)
- BioF, 7-keto-8-aminopelargonate synthetase (COG0156; EC 2.3.1.47): OJF2_RS23120 (WP_148595890.1, 441 aa), OJF2_RS27975 (WP_148596743.1, 394 aa)
- BirA2, Biotin-protein ligase (COG0340; EC 6.3.4.15): OJF2_RS22740 (WP_246196110.1, 357 aa), OJF2_RS23415 (WP_168222004.1, 261 aa)
Not found in this genome: BioW (COG1424), BioA (COG0161), BioD (COG0132), BioB (COG0502)
